One subsystem of EMBL GEMs Buchnera aphidicola BCifornacula, a genome-scale metabolic model of Buchnera aphidicola BCifornacula: 11 reactions and 2 genes.
The model file names no subsystems; reactions are grouped by the subsystem or pathway that their identifiers have in BiGG, VMH, KEGG or MetaCyc, so a group may be only a fragment of its pathway.

- L-Lyxose => L-Xylulose in the cytosol. Lyxose isomerase (EC 5.3.1.-), no gene assigned.
- ATP + L-Xylulose => ADP + H+ + L-Xylulose 5-phosphate in the cytosol. L-xylulokinase (EC 2.7.1.53), no gene assigned.
- L-Xylulose 5-phosphate => L-Ribulose 5-phosphate in the cytosol. L-xylulose 5-phosphate 3-epimerase (EC 5.1.3.22), no gene assigned.
- L-Ribulose 5-phosphate <=> D-Xylulose 5-phosphate in the cytosol. L-ribulose-phosphate 4-epimerase (EC 5.1.3.4), no gene assigned.
- ATP + D-Tagatose 6-phosphate => ADP + H+ + D-Tagatose 1,6-biphosphate in the cytosol. Phosphofructokinase (EC 2.7.1.56), encoded by WP_075433830.1.
- D-Tagatose 1,6-biphosphate <=> Dihydroxyacetone phosphate + Glyceraldehyde 3-phosphate in the cytosol. Tagatose-bisphosphate aldolase (EC 4.1.2.40), no gene assigned.
- D-Glucose <=> D-Fructose in the cytosol. Xylose isomerase (EC 5.3.1.5), no gene assigned.
- ATP + D-Fructose => ADP + D-Fructose 6-phosphate + H+ in the cytosol. Hexokinase (D-fructose:ATP) (EC 2.7.1.4), no gene assigned.
- ATP + CoA + Propionate (n-C3:0) => ADP + Phosphate + Propanoyl-CoA in the cytosol. Acetate-CoA ligase (ADP-forming) (EC 6.2.1.13), no gene assigned.
- Phosphate + Propanoyl-CoA => CoA + Propanoyl phosphate in the cytosol. Phosphate acetyltransferase (EC 2.3.1.8), encoded by WP_075433732.1.
- ADP + Propanoyl phosphate <=> ATP + Propionate (n-C3:0) in the cytosol. Propionate kinase (EC 2.7.2.15), no gene assigned.

Genes: WP_075433830.1, WP_075433732.1

Subsystem: Alternate Carbon Metabolism